Organism: Kribbella flavida DSM 17836. Proteins placed by automatic annotation (unreviewed entries).

Sub-pathway: L-leucine from 3-methyl-2-oxobutanoate
Step 1 of 4: 2-isopropylmalate synthase (EC 2.3.3.13). Genes: leuA (Kfla_2434, D2PW56)
  3-methyl-2-oxobutanoate + acetyl-CoA + H2O = (2S)-2-isopropylmalate + CoA + H(+) [RHEA:21524]
Step 2 of 4: 3-isopropylmalate dehydratase (EC 4.2.1.33). Genes: leuD (Kfla_4858, D2Q0S4), leuC (Kfla_4859, D2Q0S5)
  (2R,3S)-3-isopropylmalate = (2S)-2-isopropylmalate [RHEA:32287]
Step 3 of 4: 3-isopropylmalate dehydrogenase (EC 1.1.1.85). Genes: leuB (Kfla_4881, D2Q0U7)
  (2R,3S)-3-isopropylmalate + NAD(+) = 4-methyl-2-oxopentanoate + CO2 + NADH [RHEA:32271]
Step 4 of 4: branched-chain-amino-acid transaminase (EC 2.6.1.42). Genes: Kfla_5286 (D2PL45)
  L-leucine + 2-oxoglutarate = 4-methyl-2-oxopentanoate + L-glutamate [RHEA:18321]
  L-isoleucine + 2-oxoglutarate = (S)-3-methyl-2-oxopentanoate + L-glutamate [RHEA:24801]
  L-valine + 2-oxoglutarate = 3-methyl-2-oxobutanoate + L-glutamate [RHEA:24813]
Step 4 of 4: branched-chain-amino-acid transaminase (EC 2.6.1.42). Genes: Kfla_4880 (D2Q0U6)
  L-valine + 2-oxoglutarate = 3-methyl-2-oxobutanoate + L-glutamate [RHEA:24813]
  L-leucine + 2-oxoglutarate = 4-methyl-2-oxopentanoate + L-glutamate [RHEA:18321]
  L-isoleucine + 2-oxoglutarate = (S)-3-methyl-2-oxopentanoate + L-glutamate [RHEA:24801]

Pathway: L-leucine biosynthesis (amino-acid biosynthesis) in Kribbella flavida DSM 17836.
